Lipoprotein biosynthesis (signal peptide cleavage) in Paraburkholderia pallida

Class: Protein modification. Proteins placed by automatic annotation (unreviewed entries).

Other members. Genes: lspA (E1956_06485, A0A4P7CMB7)
